A KEGG organism pathway
Organism: Helicobacter mastomyrinus (Prokaryotes > Bacteria > Campylobacterota > Helicobacter)
Genes are placed on KEGG's reference pathway by orthology. The organism may not use every step.
Only part of this genome's gene assignments is listed here.

Reaction sequence 1 (genes listed for only part of it)
1) L-Aspartate => 4-Phospho-L-aspartate. ATP + L-Aspartate <=> ADP + 4-Phospho-L-aspartate (R00480, EC 2.7.2.4). Catalysed by aspartate kinase: V3I05_08105.
2) 4-Phospho-L-aspartate => L-Aspartate 4-semialdehyde. Reaction R02291.
3) L-Aspartate 4-semialdehyde <=> L-Homoserine. L-Homoserine + NAD+ <=> L-Aspartate 4-semialdehyde + NADH + H+ (R01773, EC 1.1.1.3). Catalysed by homoserine dehydrogenase: V3I05_00860. Alternatively: L-Homoserine + NADP+ <=> L-Aspartate 4-semialdehyde + NADPH + H+ (R01775, EC 1.1.1.3). Catalysed by homoserine dehydrogenase: V3I05_00860.
4) L-Homoserine <=> O-Succinyl-L-homoserine. Succinyl-CoA + L-Homoserine <=> CoA + O-Succinyl-L-homoserine (R01777, EC 2.3.1.46). Catalysed by homoserine O-succinyltransferase/O-acetyltransferase: metA (V3I05_07370).
5) O-Succinyl-L-homoserine => L-Cystathionine. Reaction R03260.
6) From the product of step 3: L-Homoserine => O-Phospho-L-homoserine. ATP + L-Homoserine <=> ADP + O-Phospho-L-homoserine (R01771, EC 2.7.1.39). Catalysed by homoserine kinase: thrB (V3I05_05655).
7) O-Phospho-L-homoserine => L-Cystathionine. Reaction R13363.
8) L-Cystathionine => L-Homocysteine. Reaction R01286.
9) L-Homocysteine => L-Methionine. 5-Methyltetrahydropteroyltri-L-glutamate + L-Homocysteine <=> Tetrahydropteroyltri-L-glutamate + L-Methionine (R04405, EC 2.1.1.14). Catalysed by 5-methyltetrahydropteroyltriglutamate--homocysteine methyltransferase: metE (V3I05_07995).

Further reactions
* L-Methionine => S-Adenosyl-L-methionine. Orthophosphate + Diphosphate + S-Adenosyl-L-methionine <=> ATP + L-Methionine + H2O (R00177, EC 2.5.1.6). Catalysed by S-adenosylmethionine synthetase: metK (V3I05_02015).
* O-Acetyl-L-serine + Hydrogen sulfide => L-Cysteine. O-Acetyl-L-serine + Hydrogen sulfide <=> L-Cysteine + Acetate (R00897, EC 2.5.1.47). Catalysed by cysteine synthase: V3I05_09590.
* L-Homoserine => O-Acetyl-L-homoserine. Acetyl-CoA + L-Homoserine <=> CoA + O-Acetyl-L-homoserine (R01776, EC 2.3.1.31). Catalysed by homoserine O-succinyltransferase/O-acetyltransferase: metA.
* 3-Sulfino-L-alanine => 3-Sulfinylpyruvate. 3-Sulfino-L-alanine + 2-Oxoglutarate <=> 3-Sulfinylpyruvate + L-Glutamate (R02619, EC 2.6.1.1). Catalysed by aspartate aminotransferase: V3I05_02095.
* L-Cysteine <=> Mercaptopyruvate. L-Cysteine + 2-Oxoglutarate <=> Mercaptopyruvate + Glutamate (R00896, EC 2.6.1.1). Catalysed by aspartate aminotransferase: V3I05_02095.
* L-Cysteate <=> 3-Sulfopyruvate. L-Cysteate + 2-Oxoglutarate <=> 3-Sulfopyruvate + L-Glutamate (R02433, EC 2.6.1.1). Catalysed by aspartate aminotransferase: V3I05_02095.
* 3-Phosphonooxypyruvate <=> 3-Phospho-D-glycerate. 3-Phospho-D-glycerate + NAD+ <=> 3-Phosphonooxypyruvate + NADH + H+ (R01513, EC 1.1.1.95). Catalysed by D-3-phosphoglycerate dehydrogenase / 2-oxoglutarate reductase: serA (V3I05_02030).
* O-Phospho-L-serine => L-Cysteine. O-Phospho-L-serine + Hydrogen sulfide <=> L-Cysteine + Orthophosphate (R07274, EC 2.5.1.47). Catalysed by cysteine synthase: V3I05_09590.

This pathway is Cysteine and methionine metabolism - Helicobacter mastomyrinus.
KEGG pathway hmy00270
Class: Metabolism > Amino acid metabolism

Cysteine and methionine are sulfur-containing amino acids. Cysteine is synthesized from serine through different pathways in different organism groups. In bacteria and plants, cysteine is converted from serine (via acetylserine) by transfer of hydrogen sulfide. In animals, methionine-derived homocysteine is used as sulfur source and its condensation product with serine (cystathionine) is converted to cysteine. Cysteine is metabolized to pyruvate in multiple routes. Methionine is an essential amino acid, which animals cannot synthesize. In bacteria and plants, methionine is synthesized from aspartate. S-Adenosylmethionine (SAM), synthesized from methionine and ATP, is a methyl group donor in many important transfer reactions including DNA methylation for regulation of gene expression. SAM may also be used to regenerate methionine in the methionine salvage pathway.

Modules complete in this genome
* Cysteine biosynthesis, serine => cysteine (M00021)
